# Insect hormone biosynthesis - Polypterus senegalus (gray bichir)
KEGG pathway psex00981
Organism: Polypterus senegalus (gray bichir) (Eukaryotes > Animals > Fishes > other Actinopterygii)
The steps and any description are KEGG's general ones. This genome's genes are matched to them by orthology.
Class: Metabolism > Metabolism of terpenoids and polyketides

[Reactions]
  2-trans,6-trans-Farnesal => Farnesoic acid. 2-trans,6-trans-Farnesal + NAD+ + H2O <=> Farnesoic acid + NADH + H+ (R08146, EC 1.2.1.3). Catalysed by aldehyde dehydrogenase (NAD+): 120531570, 120531571, 120540983, aldh16a1 (120541881).
  Cholesterol => 7-Dehydrocholesterol. Cholesterol + Oxygen + NADH + H+ <=> 7-Dehydrocholesterol + NAD+ + 2 H2O (R11007, EC 1.14.19.21). Catalysed by cholesterol 7-desaturase: zgc:92275 (120542954).
  Cholesterol => 7-Dehydrocholesterol. Cholesterol + Oxygen + NADPH + H+ <=> 7-Dehydrocholesterol + NADP+ + 2 H2O (R11008, EC 1.14.19.21). Catalysed by cholesterol 7-desaturase: zgc:92275.
